# Phytohormone action > abscisic acid > transport

Organism: Lactuca sativa
Source: MapMan bin assignment (PLAZA 5.0)

Phytohormone action > abscisic acid > transport > abscisic acid transporter (AIT) (3):
Lsat_1_v5_gn_3_51501, Lsat_1_v5_gn_4_107341, Lsat_1_v5_gn_8_54020

Identifier: 11.1.4
Parent bin: Phytohormone action > abscisic acid
Child terms with annotated genes: Phytohormone action > abscisic acid > transport > abscisic acid transporter (AIT) (3)
